RNA biosynthesis > RNA polymerase II-dependent transcription > transcription co-activation > TAF module shared with SAGA/TFIId complexes > component TAF9
Coffea canephora, MapMan bin assignment (PLAZA 5.0)

Identifier: 15.3.4.1.3
Parent bin: RNA biosynthesis > RNA polymerase II-dependent transcription > transcription co-activation > TAF module shared with SAGA/TFIId complexes

Genes assigned to this bin (4):
- Cc02_g29210
- Cc01_g11080
- Cc04_g01280
- Cc02_g29240
